1307443.5 (emmamglass/PATHGENN): Chlorocyclohexane and chlorobenzene degradation
Organism: Fusobacterium hwasookii ChDC F206
4 reactions and 2 genes.
The model file names no subsystems; reactions are grouped by the subsystem or pathway that their identifiers have in BiGG, VMH, KEGG or MetaCyc, so a group may be only a fragment of its pathway.
Identifiers like rer:RER_54220 are KEGG genes, often of other species, which seem to stand in for this genome's matching genes.

1. rxn03691 (rxn03691_c), EC 5.5.1.1
   3-Chloro-cis,cis-muconate + H+ <-> Protoanemonin + CO2 + Cl-  (cytosol)
   Genes: rer:RER_54220

2. rxn03746 (rxn03746_c), EC 1.14.13.-
   2,5-Dichlorohydroquinone + 2 NADH + O2 + H+ <-> 5-Chloro-1,2,4-trihydroxybenzene + H2O + 2 NAD + Cl-  (cytosol)
   Genes: phs:C2L64_40515

3. rxn03749 (rxn03749_c), EC 1.14.13.-
   2,4,6-Trichlorophenol + 2 NADH + O2 + H+ <-> 2,6-Dichlorohydroquinone + H2O + 2 NAD + Cl-  (cytosol)
   Genes: phs:C2L64_40515

4. rxn03747 (rxn03747_c), EC 1.14.13.-
   2,4,5-Trichlorophenol + 2 NADH + O2 + 2 H+ <-> H2O + 2 NAD + Cl- + 2,5-Dichlorohydroquinone  (cytosol)
   Genes: phs:C2L64_40515